Organism: Rattus norvegicus

Receptors in cell-cell communication lists:
Npy1r (Neuropeptide Y receptor type 1): listed by ConnectomeDB2025; inferred from the human pair; PMID 15966750
Npy2r: listed by ConnectomeDB2025; inferred from the human pair; PMID 15966750
Npy4r (Neuropeptide Y receptor type 4): listed by ConnectomeDB2025; inferred from the human pair; PMID 16807358, 7592911, 8643460
Npy5r (Neuropeptide Y receptor type 5): listed by ConnectomeDB2025; inferred from the human pair; PMID 8824284

Ligand: Ppy
Protein name: Pancreatic polypeptide prohormone